# Epithelial cell signaling in Helicobacter pylori infection - Ornithorhynchus anatinus (platypus)
KEGG pathway oaa05120
Organism: Ornithorhynchus anatinus (platypus) (Eukaryotes > Animals > Mammals > Monotremata)
Projected from a reference pathway through KEGG orthologs, so not all of it need apply to this organism.
Class: Human Diseases > Infectious disease: bacterial

[Interactions and regulation (reference wiring, genes placed by orthology)]
  F11R group (F11R, JAM2, JAM3, IGSF5) binds TJP1.
  ADAM17 activates HBEGF.
  HBEGF activates EGFR.
  103170567 [IL8] activates 100091990 [CXCR1]/100083635 [CXCR2].
  100091990 [CXCR1]/100083635 [CXCR2] acts indirectly on ADAM10/114806495 [ADAM10].
  ADAM10/114806495 [ADAM10] activates HBEGF.
  CSK inhibits SRC/LYN.
  PAK1 activates MAP3K14.
  PAK1 acts indirectly on MAP2K4 (phosphorylation).
  MAP3K14 activates the complex of CHUK + IKBKG + IKBKB by phosphorylation.
  MAP2K4 activates MAPK9/MAPK8/MAPK10 by phosphorylation.
  CHUK phosphorylates NFKBIA.
  NFKBIA dissociates from NFKB1/RELA/100081469 [NFKB1].
  NFKB1/RELA/100081469 [NFKB1] induces expression of 100080367 [CXCL1_2_3]/100080388 [CXCL1_2_3] and 103170567 [IL8].
  IKBKB phosphorylates NFKBIA.
  MAPK13 group (MAPK13, MAPK11, MAPK14, MAPK12) induces expression of 103170567 [IL8] and 100080367 [CXCL1_2_3]/100080388 [CXCL1_2_3].
  PTPRZ1 acts indirectly on GIT1 (phosphorylation).
  NOD1 acts indirectly on NFKB1/RELA/100081469 [NFKB1].
  ATP6V1H group (ATP6V1H, ATP6V1A, ATP6V0D2, ATP6V0D1, ATP6V1B2, ATP6V1B1, ATP6V1C2, ATP6V1C1, ATP6V1D, ATP6V1E1, ATP6V1F, ATP6V1G1, ATP6V1G2, ATP6V1G3, ATP6V0E2, ATP6V0A2, ATP6V0A4, ATP6V0A1, ATP6V0C, ATP6V0B, ATP6AP1, 100093209 [ATPeV1E], 100074314 [ATPeV1G], 100681949 [ATPeV0E], 103169489 [ATPeV0E], 100076983 [ATPeV0C], 100076268 [ATPeVS1]) is linked to H+ (relation type not given).

[Genes]
  PLCG1 (100078757): 1-phosphatidylinositol-4 [K01116; EC 3.1.4.11]
  ATP6V1H (100079549): V-type proton ATPase subunit H-like [K02144]
  ATP6V1A (100088320): V-type proton ATPase catalytic subunit A-like [K02145; EC 7.1.2.2]
  ATP6V0D2 (100073571): V-type proton ATPase subunit d 2 [K02146]
  ATP6V0D1 (100081508): V-type proton ATPase subunit d 1-like [K02146]
  ATP6V1B2 (100073907): V-type proton ATPase subunit B [K02147]
  ATP6V1B1 (103168165): V-type proton ATPase subunit B, kidney isoform [K02147]
  ATP6V1C2 (100073474): ATPase, H+ transporting, lysosomal 42kDa, V1 subunit C2 [K02148]
  ATP6V1C1 (100074966): V-type proton ATPase subunit C 1-like [K02148]
  ATP6V1D (100074235): V-type proton ATPase subunit D-like [K02149]
  100093209: V-type proton ATPase subunit E 1-like [K02150]
  ATP6V1E1 (103169025): V-type proton ATPase subunit E 1 [K02150]
  ATP6V1F (100078376): V-type proton ATPase subunit F-like [K02151]
  100074314: uncharacterized LOC100074314 [K02152]
  ATP6V1G1 (100076907): V-type proton ATPase subunit G 1-like [K02152]
  ATP6V1G2 (100086060): V-type proton ATPase subunit G 2-like [K02152]
  ATP6V1G3 (114811288): V-type proton ATPase subunit G 3 [K02152]
  ATP6V0E2 (100082910): V-type proton ATPase subunit e 2-like [K02153]
  100681949: V-type H+-transporting ATPase subunit e [K02153]
  103169489: V-type H+-transporting ATPase subunit e [K02153]
  ATP6V0A2 (100076253): V-type proton ATPase 116 kDa subunit a isoform 2-like [K02154]
  ATP6V0A4 (100091892): LOW QUALITY PROTEIN: V-type proton ATPase 116 kDa subunit a [K02154]
  ATP6V0A1 (100092966): ATPase, H+ transporting, lysosomal V0 subunit a1 [K02154]
  100076983: uncharacterized LOC100076983 [K02155]
  ATP6V0C (114806121): V-type proton ATPase 16 kDa proteolipid subunit [K02155]
  CASP3 (100087105): caspase-3-like [K02187; EC 3.4.22.56]
  100081469: nuclear factor NF-kappa-B p105 subunit-like [K02580]
  NFKB1 (100083819): nuclear factor NF-kappa-B p105 subunit-like [K02580]
  ATP6V0B (100090546): V-type proton ATPase 21 kDa proteolipid subunit-like [K03661]
  100076268: V-type H+-transporting ATPase S1 subunit [K03662]
  ATP6AP1 (100084551): ATPase, H+ transporting, lysosomal accessory protein 1 [K03662]
  100091990: c-X-C chemokine receptor type 1-like [K04175, K05050]
  EGFR (100075894): epidermal growth factor receptor [K04361; EC 2.7.10.1]
  RAC1 (100076220): ras-related C3 botulinum toxin substrate 1-like [K04392]
  CDC42 (100086186): cell division control protein 42 homolog [K04393]
  PAK1 (100086384): serine/threonine-protein kinase PAK 1-like [K04409; EC 2.7.11.1]
  MAP2K4 (100091407): dual specificity mitogen-activated protein kinase kinase 4-like [K04430; EC 2.7.12.2]
  MAPK9 (100073424): mitogen-activated protein kinase 9 [K04440; EC 2.7.11.24]
  MAPK8 (100076033): mitogen-activated protein kinase 8 [K04440; EC 2.7.11.24]
  MAPK10 (100082590): uncharacterized LOC100082590 [K04440; EC 2.7.11.24]
  MAPK13 (100078507): mitogen-activated protein kinase 13-like [K04441; EC 2.7.11.24]
  MAPK11 (100091330): mitogen-activated protein kinase 11-like [K04441; EC 2.7.11.24]
  MAPK14 (100092264): mitogen-activated protein kinase 14 isoform X1 [K04441; EC 2.7.11.24]
  MAPK12 (100093026): mitogen-activated protein kinase 12-like [K04441; EC 2.7.11.24]
  MAP3K14 (100085554): mitogen-activated protein kinase kinase kinase 14-like [K04466; EC 2.7.11.25]
  CHUK (100082351): conserved helix-loop-helix ubiquitous kinase [K04467; EC 2.7.11.10]
  NFKBIA (100090081): NF-kappa-B inhibitor alpha-like [K04734]
  RELA (100074633): transcription factor p65-like [K04735]
  100083635: c-X-C chemokine receptor type 1-like [K05050]
  MET (100079345): met proto-oncogene (hepatocyte growth factor receptor) [K05099; EC 2.7.10.1]
  100080367: C-X-C motif chemokine 1/2/3 [K05505]
  100080388: c-X-C motif chemokine 2-like [K05505]
  TJP1 (100078517): tight junction protein ZO-1-like [K05701]
  SRC (107547224): proto-oncogene tyrosine-protein kinase Src isoform X1 [K05704; EC 2.7.10.2]
  CSK (103168879): tyrosine-protein kinase CSK [K05728; EC 2.7.10.4]
  GIT1 (103167582): ARF GTPase-activating protein GIT1 isoform X1 [K05737]
  LYN (100079507): tyrosine-protein kinase Lyn-like [K05854; EC 2.7.10.2]
  PLCG2 (100076776): 1-phosphatidylinositol-4 [K05859; EC 3.1.4.11]
  ADAM17 (100086345): ADAM metallopeptidase domain 17 [K06059; EC 3.4.24.86]
  F11R (114807993): junctional adhesion molecule 1 [K06089]
  ADAM10 (100074755): disintegrin and metalloproteinase domain-containing protein 10 [K06704; EC 3.4.24.81]
  114806495: disintegrin and metalloproteinase domain-containing protein 10-like [K06704; EC 3.4.24.81]
  JAM2 (114817842): junctional adhesion molecule 2 [K06735]
  JAM3 (100078456): junctional adhesion molecule C-like [K06785]
  IGSF5 (100080015): immunoglobulin superfamily member 5-like [K06786]
  IKBKB (100078925): inhibitor of kappa light polypeptide gene enhancer in B-cells, kinase beta [K07209; EC 2.7.11.10]
  IKBKG (100073613): NF-kappa-B essential modulator-like [K07210]
  100081506: tyrosine-protein phosphatase non-receptor type 11-like [K07293; EC 3.1.3.48]
  100086381: tyrosine-protein phosphatase non-receptor type 11-like [K07293; EC 3.1.3.48]
  PTPN11 (100089978): tyrosine-protein phosphatase non-receptor type 11-like [K07293; EC 3.1.3.48]
  PTPRZ1 (100075997): receptor-type tyrosine-protein phosphatase zeta isoform X1 [K08114; EC 3.1.3.48]
  HBEGF (100093606): proheparin-binding EGF-like growth factor-like [K08523]
  NOD1 (100081351): nucleotide-binding oligomerization domain containing 1 [K08727]
  103170567: interleukin 8 [K10030]
